Organism: Prunus persica

Inferred computationally, by protein orthology, from the curated rice pathway; names of forms and residue numbers follow that pathway's proteins.

Steps in order:

Reaction 1: Mannokinase
Inputs: Man + ATP
Outputs: Man6P + ADP
Location: cytosol
Catalyst: LOC18779707, mannokinase activity (EC 2.7.1.7)
Where:
  Man = D-mannopyranose
  Man6P = D-mannopyranose 6-phosphate(2-)
Followed by: step 2
Leads on, in another pathway, to: Conversion of M6P to M1P; Conversion of F6P to M6P

Reaction 2: mannose-6-phosphate->fructose-6-phosphate
Inputs: Man6P
Outputs: Fru(6)P
Location: cytosol
Where:
  Fru(6)P = beta-D-fructofuranose 6-phosphate(2-)
Follows, from another pathway: Conversion of G6P to F6P

Participating genes (1): LOC18779707

Name of the pathway: Mannose degradation
Plant Reactome R-PPE-1119595; GO: mannose catabolic process (GO:0019309)

Parent pathway: Carbohydrate metabolism